L-kynurenine degradation in Penicillium expansum

Class: Amino-acid degradation. Proteins placed by automatic annotation (unreviewed entries).

Sub-pathway: L-alanine and anthranilate from L-kynurenine
Step 1 of 1: kynureninase (EC 3.7.1.3). Genes: BNA5 (PEX2_095060, A0A0A2IMC9), BNA5 (PEX2_031780, A0A0A2JB38)
  3-hydroxy-L-kynurenine + H2O = 3-hydroxyanthranilate + L-alanine + H(+) [RHEA:25143]
  L-kynurenine + H2O = anthranilate + L-alanine + H(+) [RHEA:16813]
